Digestion of dietary lipid

Organism: Canis familiaris
Source: Reactome R-CFA-192456; GO: lipid digestion (GO:0044241)

Inferred computationally, by protein orthology, from the curated human pathway; names of forms and residue numbers follow that pathway's proteins.

Part of: Digestion

References, PMID: 11514232, 12454260

Steps:

Reaction 1: LIPs hydrolyze TG to DAG and LCFA
Equation: H2O + TAGs → DAGs + H+ + LCFAs
Compartment: extracellular region
Catalysed by: digestive LIPs, lipoprotein lipase activity (EC 3.1.1.34)
Where:
  TAGs = triglyceride
  DAGs = diglyceride
  LCFAs = long-chain fatty acid
  digestive LIPs = any of LIPF, PNLIPRP3
References, PMID: 10358049

Genes (2): LIPF, PNLIPRP3